Pathway: Nucleotide excision repair - Malus sylvestris (European crab apple)
KEGG pathway msyl03420
Organism: Malus sylvestris (European crab apple) (Eukaryotes > Plants > Eudicots > Rose family)
The steps and any description are KEGG's general ones. This genome's genes are matched to them by orthology.
Class: Genetic Information Processing > Replication and repair

Genes
LOC126599561 (126599561): cyclin-dependent kinase D-3-like [K02202; EC 2.7.11.22, 2.7.11.23]
LOC126626775 (126626775): cyclin-dependent kinase D-3-like [K02202; EC 2.7.11.22, 2.7.11.23]
LOC126589850 (126589850): DNA polymerase epsilon catalytic subunit A-like isoform X1 [K02324; EC 2.7.7.7]
LOC126615148 (126615148): DNA polymerase epsilon catalytic subunit A-like [K02324; EC 2.7.7.7]
DPB2 (126626323): DNA polymerase epsilon subunit B2 [K02325; EC 2.7.7.7]
NF-YB11 (126588287): nuclear factor Y, subunit B11 [K02326; EC 2.7.7.7]
LOC126620807 (126620807): DNA polymerase delta subunit 1 [K02327; EC 2.7.7.7]
LOC126592666 (126592666): DNA polymerase delta small subunit-like [K02328]
LOC126600734 (126600734): DNA polymerase delta small subunit-like isoform X1 [K02328]
LOC126588946 (126588946): DNA polymerase I B, chloroplastic\/mitochondrial-like [K02335; EC 2.7.7.7]
126587143: DNA-directed RNA polymerase II subunit RPB1 [K03006; EC 2.7.7.6]
126604448: DNA-directed RNA polymerase II subunit RPB1-like isoform X1 [K03006; EC 2.7.7.6]
126624824: DNA-directed RNA polymerase subunit 10-like protein [K03007]
126587575: DNA-directed RNA polymerases II, IV and V subunit 11-like [K03008]
126624471: DNA-directed RNA polymerases II, IV and V subunit 11 [K03008]
126592716: DNA-directed RNA polymerases II, IV and V subunit 12-like [K03009]
126599252: DNA-directed RNA polymerases II, IV and V subunit 12-like [K03009]
126587202: DNA-directed RNA polymerase II subunit RPB2-like isoform X1 [K03010; EC 2.7.7.6]
126622355: DNA-directed RNA polymerase II subunit RPB2 [K03010; EC 2.7.7.6]
126586637: DNA-directed RNA polymerases II, IV and V subunit 3-like [K03011]
126624040: DNA-directed RNA polymerases II, IV and V subunit 3-like [K03011]
126586315: DNA-directed RNA polymerases IV and V subunit 4-like [K03012]
126600324: DNA-directed RNA polymerase II subunit 4-like [K03012]
NRPB4 (126604488): DNA-directed RNA polymerase II subunit 4 [K03012]
126623346: DNA-directed RNA polymerases IV and V subunit 4-like isoform X1 [K03012]
126625810: DNA-directed RNA polymerase II subunit 4-like isoform X1 [K03012]
126592976: DNA-directed RNA polymerase V subunit 5A-like [K03013]
126599884: DNA-directed RNA polymerase V subunit 5A-like [K03013]
126605109: DNA-directed RNA polymerases II and IV subunit 5A-like [K03013]
126605832: DNA-directed RNA polymerases II and IV subunit 5A-like isoform X1 [K03013]
126607169: DNA-directed RNA polymerases II and IV subunit 5A-like [K03013]
RPB5E (126629779): DNA-directed RNA polymerase V subunit 5C-like isoform X1 [K03013]
LOC126593440 (126593440): DNA-directed RNA polymerases II, IV and V subunit 6A-like [K03014]
LOC126612419 (126612419): DNA-directed RNA polymerases II, IV and V subunit 6A-like [K03014]
126599740: DNA-directed RNA polymerase II subunit RPB7-like [K03015]
126625310: DNA-directed RNA polymerase II subunit RPB7 [K03015]
126591307: DNA-directed RNA polymerases II and V subunit 8A-like [K03016]
126604042: DNA-directed RNA polymerases II and V subunit 8A-like [K03016]
126617300: DNA-directed RNA polymerases II and V subunit 8A-like [K03016]
126622463: DNA-directed RNA polymerases II and V subunit 8A-like [K03016]
126595870: DNA-directed RNA polymerases II, IV and V subunit 9A-like [K03017]
126608462: DNA-directed RNA polymerases II, IV and V subunit 9B [K03017]
126601677: general transcription and DNA repair factor IIH subunit TFB1-3-like isoform X1 [K03141]
126632855: general transcription and DNA repair factor IIH subunit TFB1-3-like isoform X1 [K03141]
126590830: general transcription factor IIH subunit 2-like isoform X1 [K03142]
GTF2H2 (126615146): general transcription factor IIH subunit 2 [K03142]
126603951: general transcription and DNA repair factor IIH subunit TFB4 [K03143]
126587213: general transcription and DNA repair factor IIH subunit TFB2-like isoform X1 [K03144]
126622368: general transcription and DNA repair factor IIH subunit TFB2-like [K03144]
LOC126589961 (126589961): uncharacterized protein LOC126589961 [K03504]
LOC126614613 (126614613): uncharacterized protein LOC126614613 [K03504]
POLD4 (126627639): polymerase delta 4 [K03505]
LOC126629215 (126629215): uncharacterized protein LOC126629215 [K03505]
LOC126613785 (126613785): E3 ubiquitin-protein ligase RBX1 [K03868; EC 2.3.2.32]
LOC126613786 (126613786): E3 ubiquitin-protein ligase RBX1 [K03868; EC 2.3.2.32]
LOC126628536 (126628536): E3 ubiquitin-protein ligase RBX1 [K03868; EC 2.3.2.32]
LOC126589135 (126589135): DNA sliding clamp PCNA-like [K04802]
LOC126614914 (126614914): DNA sliding clamp PCNA [K04802]
LOC126628735 (126628735): DNA sliding clamp PCNA-like [K04802]
CYCH;1 (126594539): cyclin-H1-1 [K06634]
LOC126599745 (126599745): replication protein A 70 kDa DNA-binding subunit B-like [K07466]
LOC126602155 (126602155): replication protein A 70 kDa DNA-binding subunit A-like [K07466]
LOC126606558 (126606558): replication protein A 70 kDa DNA-binding subunit A-like [K07466]
LOC126625787 (126625787): replication protein A 70 kDa DNA-binding subunit B-like [K07466]
LOC126627193 (126627193): replication factor-A protein 1-like protein [K07466]
DDB2 (126589035): DNA damage-binding protein 2 [K10140]
ATCSA-1 (126604618): WD repeat-containing protein ATCSA-1-like [K10570]
126587800: cullin-4-like [K10609]
126585864: DNA damage-binding protein 1-like [K10610]
LOC126596924 (126596924): replication protein A 32 kDa subunit B-like [K10739]
LOC126604324 (126604324): replication protein A 32 kDa subunit A-like [K10739]
LOC126593753 (126593753): replication protein A 14 kDa subunit B-like [K10740]
LOC126600719 (126600719): replication protein A 14 kDa subunit B-like [K10740]
LOC126588919 (126588919): DNA ligase 1-like [K10747; EC 6.5.1.1, 6.5.1.6, 6.5.1.7]
LOC126615853 (126615853): DNA ligase 1-like [K10747; EC 6.5.1.1, 6.5.1.6, 6.5.1.7]
LOC126623093 (126623093): replication factor C subunit 1-like isoform X1 [K10754]
LOC126628274 (126628274): replication factor C subunit 1-like [K10754]
EMB1968 (126605760): ATPase family associated with various cellular activities (AAA) [K10755]
RFC2 (126619561): replication factor C 2 [K10755]
LOC126593437 (126593437): replication factor C subunit 3 [K10756]
LOC126601157 (126601157): replication factor C subunit 3-like [K10756]
LOC126602429 (126602429): replication factor C subunit 3-like [K10756]
LOC126604787 (126604787): uncharacterized protein LOC126604787 [K10756]
LOC126619301 (126619301): replication factor C subunit 3-like [K10756]
LOC126630482 (126630482): replication factor C subunit 3-like [K10756]
LOC126632809 (126632809): replication factor C subunit 3-like [K10756]
RAD4 (126611501): xeroderma pigmentosum group C-complementing protein [K10838]
LOC126582932 (126582932): ubiquitin receptor RAD23d-like [K10839]
LOC126583073 (126583073): ubiquitin receptor RAD23b-like [K10839]
LOC126595516 (126595516): ubiquitin receptor RAD23d-like isoform X1 [K10839]
LOC126608599 (126608599): ubiquitin receptor RAD23c-like [K10839]
LOC126610029 (126610029): ubiquitin receptor RAD23d-like [K10839]
126610039: ubiquitin receptor RAD23d-like [K10839]
LOC126611282 (126611282): ubiquitin receptor RAD23b-like [K10839]
CHR8 (126623429): DNA excision repair protein ERCC-6 [K10841]
126587377: uncharacterized protein LOC126587377 [K10842]
126602321: uncharacterized protein LOC126602321 [K10842]
126626938: general transcription and DNA repair factor IIH helicase subunit XPB1 isoform X1 [K10843; EC 5.6.2.4]
126617330: general transcription and DNA repair factor IIH helicase subunit XPD-like [K10844; EC 5.6.2.3]
126594349: general transcription and DNA repair factor IIH subunit TFB5 [K10845]
126620178: general transcription and DNA repair factor IIH subunit TFB5 [K10845]
UVH3 (126610600): DNA excision repair protein ERCC-5 [K10846]
UVH1 (126625701): restriction endonuclease, type II-like superfamily protein [K10848; EC 3.1.-.-]
ERCC1 (126619065): DNA excision repair protein ERCC-1 [K10849]
126620269: UV-stimulated scaffold protein A homolog [K23720]
